# Coenzyme metabolism > iron-sulfur cluster assembly machinery > cytosolic CIA system > transfer phase > assembly factor (NAR1)

Organism: Solanum tuberosum
Source: MapMan bin assignment (PLAZA 5.0)

Genes assigned to this bin (1):
- LOC102598408 (protein NAR1)

Identifier: 7.11.3.2.4
Parent bin: Coenzyme metabolism > iron-sulfur cluster assembly machinery > cytosolic CIA system > transfer phase
